Organism: Lotus japonicus
Source: MapMan bin assignment (PLAZA 5.0)

Genes assigned to this bin (2):
- Lj4g0011328
- Lj4g0008734

MapMan bin: Secondary metabolism > phenolics > p-coumaroyl-CoA biosynthesis > phenylalanine ammonia lyase activity > substrate adaptor of regulatory SCF ubiquitin ligase (SAGL1)
Identifier: 9.2.1.1.3
Parent bin: Secondary metabolism > phenolics > p-coumaroyl-CoA biosynthesis > phenylalanine ammonia lyase activity
